Nucleotide Salvage Pathway in Thalassospira profundimaris WP0211
Subsystem of EMBL GEMs Thalassospira profundimaris WP0211, a genome-scale metabolic model of Thalassospira profundimaris WP0211. It holds 95 reactions and 66 genes.
The model file names no subsystems; reactions are grouped by the subsystem or pathway that their identifiers have in BiGG, VMH, KEGG or MetaCyc, so a group may be only a fragment of its pathway.

1. 2',3'-cyclic-nucleotide phosphodiesterase (UMP) (periplasm), EC 3.1.4.16
   2',3'-Cyclic UMP + H2O => 3'-UMP + H+  (periplasm)
   Genes: WP_008889290.1

2. 3'-nucleotidase (UMP) (periplasm), EC 3.1.3.6
   3'-UMP + H2O => Phosphate + Uridine  (periplasm)
   Genes: WP_008889290.1

3. 2',3'-cyclic-nucleotide phosphodiesterase (CMP) (periplasm), EC 3.1.4.16
   2',3'-Cyclic CMP + H2O => 3'-cmp + H+  (periplasm)
   Genes: WP_008889290.1

4. 3'-nucleotidase (CMP) (periplasm), EC 3.1.3.6
   3'-cmp + H2O => Cytidine + Phosphate  (periplasm)
   Genes: WP_008889290.1

5. 2',3'-cyclic-nucleotide phosphodiesterase (AMP) (periplasm), EC 3.1.4.16
   2',3'-Cyclic AMP + H2O => 3'-AMP + H+  (periplasm)
   Genes: WP_008889290.1

6. 3'-nucleotidase (AMP) (periplasm), EC 3.1.3.6
   3'-AMP + H2O => Adenosine + Phosphate  (periplasm)
   Genes: WP_008889290.1

7. 2',3'-cyclic-nucleotide phosphodiesterase (GMP) (periplasm), EC 3.1.4.16
   2',3'-Cyclic GMP + H2O => 3'-GMP + H+  (periplasm)
   Genes: WP_008889290.1

8. 3'-nucleotidase (GMP) (periplasm), EC 3.1.3.6
   3'-GMP + H2O => Guanosine + Phosphate  (periplasm)
   Genes: WP_008889290.1

9. Adenylate kinase, EC 2.7.4.3
   AMP + ATP <=> 2 ADP  (cytosol)
   Genes: WP_008892194.1

10. Adentylate kinase (GTP), EC 2.7.4.4
   AMP + GTP <=> ADP + GDP  (cytosol)
   Genes: WP_008892194.1

11. Adenylate cyclase, EC 4.6.1.1
   ATP => CAMP + Diphosphate  (cytosol)
   Genes: WP_008888940.1 or WP_008891566.1 or WP_008891652.1 or (WP_008888665.1 and WP_008890856.1)

12. 3',5'-cyclic-nucleotide phosphodiesterase, EC 3.1.4.53
   CAMP + H2O => AMP + H+  (cytosol)
   Genes: WP_008889098.1 or WP_008889642.1 or WP_008889891.1 or WP_008890237.1 or WP_008890678.1

13. AMP nucleosidase, EC 3.2.2.4
   AMP + H2O => Adenine + Alpha-D-Ribose 5-phosphate  (cytosol)
   Genes: WP_008891503.1

14. Adenine deaminase, EC 3.5.4.2
   Adenine + H+ + H2O => Hypoxanthine + Ammonium  (cytosol)
   Genes: WP_008888616.1 or WP_008888826.1

15. Hypoxanthine dehydrogenase, EC 1.17.1.4
   H2O + Hypoxanthine + NAD+ => H+ + NADH + Xanthine  (cytosol)
   Genes: WP_008890001.1 or (WP_008888440.1 and WP_008888441.1)

16. Purine-nucleoside phosphorylase (Xanthosine), EC 2.4.2.1
   Phosphate + Xanthosine <=> Alpha-D-Ribose 1-phosphate + Xanthine  (cytosol)
   Genes: WP_008890744.1

17. Purine-nucleoside phosphorylase (Adenosine), EC 2.4.2.1
   Adenosine + Phosphate <=> Adenine + Alpha-D-Ribose 1-phosphate  (cytosol)
   Genes: WP_008890744.1

18. Adenine phosphoribosyltransferase, EC 2.4.2.8
   Adenine + 5-Phospho-alpha-D-ribose 1-diphosphate => AMP + Diphosphate  (cytosol)
   Genes: WP_008890908.1

19. Purine-nucleoside phosphorylase (Deoxyadenosine), EC 2.4.2.1
   Deoxyadenosine + Phosphate <=> 2-Deoxy-D-ribose 1-phosphate + Adenine  (cytosol)
   Genes: WP_008890744.1

20. Deoxyuridine phosphorylase, EC 2.4.2.4
   Deoxyuridine + Phosphate <=> 2-Deoxy-D-ribose 1-phosphate + Uracil  (cytosol)
   Genes: WP_008890743.1 or WP_008890744.1

21. Purine-nucleoside phosphorylase (Deoxyguanosine), EC 2.4.2.4
   Deoxyguanosine + Phosphate <=> 2-Deoxy-D-ribose 1-phosphate + Guanine  (cytosol)
   Genes: WP_008890744.1

22. Purine-nucleoside phosphorylase (Deoxyinosine), EC 2.4.2.4
   Deoxyinosine + Phosphate <=> 2-Deoxy-D-ribose 1-phosphate + Hypoxanthine  (cytosol)
   Genes: WP_008890744.1

23. Thymidine phosphorylase, EC 2.4.2.4
   Phosphate + Thymidine <=> 2-Deoxy-D-ribose 1-phosphate + Thymine  (cytosol)
   Genes: WP_008890743.1

24. Hypoxanthine phosphoribosyltransferase (Hypoxanthine), EC 2.4.2.8
   Hypoxanthine + 5-Phospho-alpha-D-ribose 1-diphosphate => IMP + Diphosphate  (cytosol)
   Genes: WP_008889111.1 or WP_008891923.1

25. Purine-nucleoside phosphorylase (Inosine), EC 2.4.2.15
   Inosine + Phosphate <=> Hypoxanthine + Alpha-D-Ribose 1-phosphate  (cytosol)
   Genes: WP_008890744.1

26. Purine-nucleoside phosphorylase (Guanosine), EC 2.4.2.15
   Guanosine + Phosphate <=> Guanine + Alpha-D-Ribose 1-phosphate  (cytosol)
   Genes: WP_008890744.1

27. Guanine deaminase, EC 3.5.4.3
   Guanine + H+ + H2O => Ammonium + Xanthine  (cytosol)
   Genes: WP_040822198.1

28. Xanthine dehydrogenase, EC 1.17.1.4
   H2O + NAD+ + Xanthine => H+ + NADH + Urate  (cytosol)
   Genes: WP_008890001.1 or (WP_008888440.1 and WP_008888441.1)

29. Xanthine phosphoribosyltransferase, EC 2.4.2.8
   5-Phospho-alpha-D-ribose 1-diphosphate + Xanthine => Diphosphate + Xanthosine 5'-phosphate  (cytosol)
   Genes: WP_008889111.1

30. 5'-nucleotidase (XMP), EC 3.1.3.5
   H2O + Xanthosine 5'-phosphate => Phosphate + Xanthosine  (cytosol)
   Genes: WP_008889290.1

31. Guanine phosphoribosyltransferase, EC 2.4.2.8
   Guanine + 5-Phospho-alpha-D-ribose 1-diphosphate => GMP + Diphosphate  (cytosol)
   Genes: WP_008889111.1 or WP_008891923.1

32. Guanylate kinase (GMP:ATP), EC 2.7.4.8
   ATP + GMP <=> ADP + GDP  (cytosol)
   Genes: WP_008890552.1

33. 5'-nucleotidase (GMP), EC 3.1.3.5
   GMP + H2O => Guanosine + Phosphate  (cytosol)
   Genes: WP_008889290.1

34. Uracil phosphoribosyltransferase, EC 2.4.2.9
   5-Phospho-alpha-D-ribose 1-diphosphate + Uracil => Diphosphate + UMP  (cytosol)
   Genes: WP_008892328.1

35. 5'-nucleotidase (UMP), EC 3.1.3.5
   H2O + UMP => Phosphate + Uridine  (cytosol)
   Genes: WP_008889093.1 or WP_008889290.1 or WP_008890190.1 or WP_008891127.1 or WP_008892210.1

36. Uridine kinase  ATPUridine, EC 2.7.1.48
   ATP + Uridine => ADP + H+ + UMP  (cytosol)
   Genes: WP_008889433.1

37. UMP kinase, EC 2.7.4.4
   ATP + UMP <=> ADP + UDP  (cytosol)
   Genes: WP_008888954.1 or WP_040824079.1

38. Uridine kinase (GTP:Uridine), EC 2.7.1.48
   GTP + Uridine => GDP + H+ + UMP  (cytosol)
   Genes: WP_008889433.1

39. ATP amine hydrolysis (spontaneous), EC 3.5.4.18
   ATP + H+ + H2O => ITP + Ammonium  (cytosol)
   Genes: none (spontaneous)

40. Adentylate kinase (ITP)
   AMP + ITP <=> ADP + IDP  (cytosol)
   Genes: WP_008892194.1

41. Nucleoside triphosphate pyrophosphorylase (itp), EC 3.6.1.8
   H2O + ITP => H+ + IMP + Diphosphate  (cytosol)
   Genes: WP_008888708.1

42. Cytosine deaminase, EC 3.5.4.1
   Cytosine + H+ + H2O => Ammonium + Uracil  (cytosol)
   Genes: WP_008889863.1 or WP_008891511.1

43. Cytidylate kinase (CMP), EC 2.7.4.25
   ATP + CMP <=> ADP + CDP  (cytosol)
   Genes: WP_008888954.1

44. Nucleoside-diphosphate kinase (ATP:CDP), EC 2.7.4.6
   ATP + CDP <=> ADP + CTP  (cytosol)
   Genes: WP_008891250.1 or WP_008892194.1

45. Nucleoside triphosphate pyrophosphorylase (ctp), EC 3.6.1.8
   CTP + H2O => CMP + H+ + Diphosphate  (cytosol)
   Genes: WP_008888366.1 or WP_008891078.1

46. Ribonucleoside-diphosphate reductase (CDP), EC 1.17.4.1
   CDP + Reduced thioredoxin => DCDP + H2O + Oxidized thioredoxin  (cytosol)
   Genes: WP_008888546.1 or WP_008888557.1 or WP_008891457.1

47. Cytidylate kinase (dCMP), EC 2.7.4.25
   ATP + DCMP <=> ADP + DCDP  (cytosol)
   Genes: WP_008888954.1

48. Nucleoside-diphosphate kinase (ATP:dCDP), EC 2.7.4.6
   ATP + DCDP <=> ADP + DCTP  (cytosol)
   Genes: WP_008891250.1 or WP_008892194.1

49. DCTP deaminase, EC 3.5.4.13
   DCTP + H+ + H2O => DUTP + Ammonium  (cytosol)
   Genes: WP_008891765.1

50. DUTP diphosphatase, EC 3.6.1.23
   DUTP + H2O => DUMP + H+ + Diphosphate  (cytosol)
   Genes: WP_008888833.1

51. 5'-nucleotidase (dUMP), EC 3.1.3.89
   DUMP + H2O => Deoxyuridine + Phosphate  (cytosol)
   Genes: WP_008889290.1 or WP_008890190.1 or WP_008891127.1 or WP_008892210.1

52. Deoxyuridine kinase (ATP:Deoxyuridine), EC 2.7.1.21
   ATP + Deoxyuridine => ADP + DUMP + H+  (cytosol)
   Genes: WP_008890766.1

53. Thymidylate synthase, EC 2.1.1.45
   DUMP + 5,10-Methylenetetrahydrofolate => 7,8-Dihydrofolate + DTMP  (cytosol)
   Genes: WP_008890520.1 or WP_008892062.1

54. DTMP kinase, EC 2.7.4.9
   ATP + DTMP <=> ADP + DTDP  (cytosol)
   Genes: WP_008891041.1

55. Nucleoside-diphosphate kinase (ATP:dTDP), EC 2.7.4.6
   ATP + DTDP <=> ADP + DTTP  (cytosol)
   Genes: WP_008891250.1 or WP_008892194.1

56. Nucleoside triphosphate pyrophosphorylase (dttp), EC 3.6.1.19
   DTTP + H2O => DTMP + H+ + Diphosphate  (cytosol)
   Genes: WP_008891078.1

57. 5'-nucleotidase (dTMP), EC 3.1.3.89
   DTMP + H2O => Phosphate + Thymidine  (cytosol)
   Genes: WP_008889290.1 or WP_008890190.1 or WP_008891127.1 or WP_008892210.1

58. Thymidine kinase (ATP:thymidine), EC 2.7.1.21
   ATP + Thymidine => ADP + DTMP + H+  (cytosol)
   Genes: WP_008890766.1

59. Uridylate kinase (dUMP), EC 2.7.4.9
   ATP + DUMP <=> ADP + DUDP  (cytosol)
   Genes: WP_008888954.1

60. Nucleoside-diphosphate kinase (ATP:dUDP), EC 2.7.4.6
   ATP + DUDP <=> ADP + DUTP  (cytosol)
   Genes: WP_008891250.1 or WP_008892194.1

61. Nucleoside triphosphate pyrophosphorylase (dctp), EC 3.6.1.65
   DCTP + H2O => DCMP + H+ + Diphosphate  (cytosol)
   Genes: WP_008888366.1 or WP_008891078.1

62. 5'-nucleotidase (dCMP), EC 3.1.3.89
   DCMP + H2O => Deoxycytidine + Phosphate  (cytosol)
   Genes: WP_008889290.1

63. Deoxycytidine deaminase, EC 3.5.4.5
   Deoxycytidine + H+ + H2O => Deoxyuridine + Ammonium  (cytosol)
   Genes: WP_008890745.1

64. Diguanylate cyclase
   2 GTP => 2 Diphosphate + Cyclic diguanosine monophosphate  (cytosol)
   Genes: WP_008889094.1 or WP_008889181.1 or WP_008889708.1 or WP_008889716.1 or WP_008890057.1 or WP_008890063.1 or WP_008890259.1 or WP_008890841.1 or WP_008890844.1 or WP_008890861.1 or WP_008892077.1 or WP_008892083.1 or WP_008892095.1

65. GTP amine hydrolysis (spontaneous)
   GTP + H+ + H2O => Ammonium + XTP  (cytosol)
   Genes: none (spontaneous)

66. Nucleoside triphosphate pyrophosphorylase (xtp), EC 3.6.1.66
   H2O + XTP => H+ + Diphosphate + Xanthosine 5'-phosphate  (cytosol)
   Genes: WP_008888708.1

67. Guanylate cyclase, EC 4.6.1.2
   GTP => 3',5'-Cyclic GMP + Diphosphate  (cytosol)
   Genes: WP_008891566.1

68. 3',5'-cyclic-nucleotide phosphodiesterase, EC 3.1.4.35
   3',5'-Cyclic GMP + H2O => GMP + H+  (cytosol)
   Genes: WP_008889098.1 or WP_008889642.1 or WP_008889891.1 or WP_008890237.1

69. Linear diguanylate phosphodiesterase
   H2O + 5-Phosphoguanylyl(3->5)guanosine => 2 GMP + H+  (cytosol)

70. Nucleoside-diphosphate kinase (ATP:GDP), EC 2.7.4.6
   ATP + GDP <=> ADP + GTP  (cytosol)
   Genes: WP_008891250.1 or WP_008892194.1

71. Nucleoside-diphosphate kinase (ATP:UDP), EC 2.7.4.6
   ATP + UDP <=> ADP + UTP  (cytosol)
   Genes: WP_008891250.1 or WP_008892194.1

72. Nucleoside triphosphate pyrophosphorylase (utp), EC 3.6.1.8
   H2O + UTP => H+ + Diphosphate + UMP  (cytosol)
   Genes: WP_008891078.1

73. Nicotinate-nucleotide adenylyltransferase, EC 2.7.7.18
   ATP + H+ + Nicotinate D-ribonucleotide <=> Deamino-NAD+ + Diphosphate  (cytosol)
   Genes: WP_040823073.1

74. 5'-nucleotidase (CMP), EC 3.1.3.91
   CMP + H2O => Cytidine + Phosphate  (cytosol)
   Genes: WP_008889093.1 or WP_008889290.1

75. Cytidine deaminase, EC 3.5.4.5
   Cytidine + H+ + H2O => Ammonium + Uridine  (cytosol)
   Genes: WP_008890745.1

76. ATP:cytidine 5'-phosphotransferase, EC 2.7.1.48
   ATP + Cytidine => ADP + CMP + H+  (cytosol)
   Genes: WP_008889433.1

77. Cytidine kinase (GTP), EC 2.7.1.48
   Cytidine + GTP => CMP + GDP + H+  (cytosol)
   Genes: WP_008889433.1

78. 5'-nucleotidase (AMP), EC 3.1.3.5
   AMP + H2O => Adenosine + Phosphate  (cytosol)
   Genes: WP_008889290.1

79. Adenosine deaminase, EC 3.5.4.4
   Adenosine + H+ + H2O => Inosine + Ammonium  (cytosol)
   Genes: WP_008890682.1

80. Adenosine kinase, EC 2.7.1.74
   Adenosine + ATP => ADP + AMP + H+  (cytosol)
   Genes: WP_008888691.1 or WP_008892194.1

81. Nucleoside triphosphate pyrophosphorylase (gtp), EC 3.6.1.8
   GTP + H2O => GMP + H+ + Diphosphate  (cytosol)
   Genes: WP_008888366.1 or WP_008891078.1

82. Nucleoside triphosphate pyrophosphorylase (atp), EC 3.6.1.8
   ATP + H2O => AMP + H+ + Diphosphate  (cytosol)
   Genes: WP_008891078.1

83. Ribonucleoside-diphosphate reductase (ADP), EC 1.17.4.1
   ADP + Reduced thioredoxin => DADP + H2O + Oxidized thioredoxin  (cytosol)
   Genes: WP_008888546.1 or WP_008888557.1 or WP_008891457.1

84. Deoxyadenylate kinase, EC 2.7.4.3
   ATP + DAMP <=> ADP + DADP  (cytosol)
   Genes: WP_008892194.1

85. Nucleoside-diphosphate kinase (ATP:dADP), EC 2.7.4.6
   ATP + DADP <=> ADP + DATP  (cytosol)
   Genes: WP_008891250.1 or WP_008892194.1

86. Nucleoside triphosphate pyrophosphorylase (datp), EC 3.6.1.19
   DATP + H2O => DAMP + H+ + Diphosphate  (cytosol)
   Genes: WP_008891078.1

87. 5'-nucleotidase (dAMP), EC 3.1.3.89
   DAMP + H2O => Deoxyadenosine + Phosphate  (cytosol)
   Genes: WP_008889290.1

88. Deoxyadenosine deaminase, EC 3.5.4.4
   Deoxyadenosine + H+ + H2O => Deoxyinosine + Ammonium  (cytosol)
   Genes: WP_008890682.1

89. Ribonucleoside-diphosphate reductase (GDP), EC 1.17.4.1
   GDP + Reduced thioredoxin => DGDP + H2O + Oxidized thioredoxin  (cytosol)
   Genes: WP_008888546.1 or WP_008888557.1 or WP_008891457.1

90. Deoxyguanylate kinase (dGMP:ATP), EC 2.7.4.8
   ATP + DGMP <=> ADP + DGDP  (cytosol)
   Genes: WP_008890552.1

91. Nucleoside-diphosphate kinase (ATP:dGDP), EC 2.7.4.6
   ATP + DGDP <=> ADP + DGTP  (cytosol)
   Genes: WP_008891250.1 or WP_008892194.1

92. Nucleoside triphosphate pyrophosphorylase (dgtp), EC 3.6.1.19
   DGTP + H2O => DGMP + H+ + Diphosphate  (cytosol)
   Genes: WP_008888366.1 or WP_008891078.1

93. 5'-nucleotidase (dGMP), EC 3.1.3.89
   DGMP + H2O => Deoxyguanosine + Phosphate  (cytosol)
   Genes: WP_008889290.1

94. Nucleoside triphosphate tripolyhydrolase, EC 3.1.5.1
   DGTP + H2O => Deoxyguanosine + Inorganic triphosphate  (cytosol)
   Genes: WP_008891574.1

95. Ribonucleoside-diphosphate reductase (UDP), EC 1.17.4.1
   Reduced thioredoxin + UDP => DUDP + H2O + Oxidized thioredoxin  (cytosol)
   Genes: WP_008888546.1 or WP_008888557.1 or WP_008891457.1

Genes: WP_008889290.1, WP_008890682.1, WP_008888616.1, WP_008888826.1, WP_008892194.1, WP_008888940.1, WP_008891566.1, WP_008891652.1, WP_008888665.1, WP_008890856.1, WP_008888691.1, WP_008890908.1, WP_008891503.1, WP_008889863.1, WP_008891511.1, WP_008890745.1, WP_008889433.1, WP_008888954.1, WP_008891765.1, WP_008890552.1, WP_008889094.1, WP_008889181.1, WP_008889708.1, WP_008889716.1, WP_008890057.1, WP_008890063.1, WP_008890259.1, WP_008890841.1, WP_008890844.1, WP_008890861.1, WP_008892077.1, WP_008892083.1, WP_008892095.1, WP_008891041.1, WP_008890766.1, WP_008890743.1, WP_008890744.1, WP_008888833.1, WP_040822198.1, WP_008889111.1, WP_008891923.1, WP_008890001.1, WP_008888440.1, WP_008888441.1, WP_008891250.1, WP_040823073.1, WP_008890190.1, WP_008891127.1, WP_008892210.1, WP_008889093.1, WP_008888366.1, WP_008891078.1, WP_008888708.1, WP_008891574.1, WP_008889098.1, WP_008889642.1, WP_008889891.1, WP_008890237.1, WP_008890678.1, WP_008888546.1, WP_008888557.1, WP_008891457.1, WP_008890520.1, WP_008892062.1, WP_040824079.1, WP_008892328.1